Tetrahydrofolate biosynthesis in Pirellula staleyi DSM 6068

Class: Cofactor biosynthesis. Proteins placed by automatic annotation (unreviewed entries).

Sub-pathway: 7,8-dihydrofolate from 2-amino-4-hydroxy-6-hydroxymethyl-7,8-dihydropteridine diphosphate and 4-aminobenzoate
Step 1 of 2: dihydropteroate synthase (EC 2.5.1.15). Genes: Psta_1752 (D2QYX2)
  (7,8-dihydropterin-6-yl)methyl diphosphate + 4-aminobenzoate = 7,8-dihydropteroate + diphosphate [RHEA:19949]

Sub-pathway: 5,6,7,8-tetrahydrofolate from 7,8-dihydrofolate
Step 1 of 1: dihydrofolate reductase (EC 1.5.1.3). Genes: Psta_1313 (D2QWB5)
  (6S)-5,6,7,8-tetrahydrofolate + NADP(+) = 7,8-dihydrofolate + NADPH + H(+) [RHEA:15009]

Not placed at a step:
Other members. Genes: Psta_2023 (D2R0U9)
